A KEGG organism pathway
Organism: Acetobacter pasteurianus IFO 3283-07 (Prokaryotes > Bacteria > Alphaproteobacteria > Acetobacter)
Projected from a reference pathway through KEGG orthologs, so not all of it need apply to this organism.

[Interactions and regulation (reference wiring, genes placed by orthology)]
  Sulfate/Thiosulfate is linked to the complex of cysA + cysW + cysT (relation type not given).
  Orthophosphate is linked to the complex of pstB + pstA + pstC + APA07_10340 [pstS]/APA07_03190 [pstS] (relation type not given).
  Lipopolysaccharide is linked to the complex of APA07_04100 [wzt]/APA07_23050 [wzt] + APA07_23040 [wzm]/APA07_04110 [wzm] (relation type not given).
  Alkanesulfonate is linked to the complex of APA07_13680 [ssuB]/APA07_09590 [ssuB] + APA07_13690 [ssuC]/APA07_09580 [ssuC] + APA07_13670 [ssuA]/APA07_09570 [ssuA] (relation type not given).
  Lipoprotein is linked to the complex of lolD + lolCE (relation type not given).
  Lipopolysaccharide is linked to the complex of APA07_06800 [lptB] + yjgPQ (relation type not given).
  Heme is linked to the complex of ccmA + ccmB + ccmC (relation type not given).
  Betaine/Choline/L-Proline is linked to APA07_11790 [proX] (relation type not given).
  D-Methionine is linked to the complex of APA07_21910 [metN] + APA07_21900 [metI] + APA07_21920 [metQ] (relation type not given).
  Urea is linked to the complex of APA07_23290 [urtE]/APA07_01620 [urtE] + APA07_23300 [urtD]/APA07_01610 [urtD] + APA07_01600 [urtC]/APA07_23310 [urtC] + APA07_23320 [urtB]/APA07_01590 [urtB] + APA07_23330 [urtA]/APA07_01580 [urtA] (relation type not given).
  Phospholipid is linked to the complex of APA07_06950 [mlaF]/APA07_24390 [mlaF]/APA07_08840 [mlaF] + APA07_06960 [mlaE]/APA07_24380 [mlaE]/APA07_08830 [mlaE] + ttg1D/ttg2D + ttg2C/APA07_08850 [mlaD]/APA07_24400 [mlaD] (relation type not given).

[Genes]
  APA07_01350: thiosulphate-binding protein [K23163]
  cysT (APA07_01300): sulfate transporter permease protein CysT [K02046]
  cysW (APA07_01290): sulfate transporter permease protein CysW [K02047]
  cysA (APA07_01280): sulfate transporter ATP-binding protein CysA [K02045; EC 7.3.2.3]
  APA07_13670: aliphatic sulphonate transporter substrate-binding periplasmic protein [K15553]
  APA07_09570: nitrate/sulfonate/bicarbonate transporter substrate-binding periplasmic protein [K15553]
  APA07_13690: aliphatic sulfonates transporter permease protein [K15554]
  APA07_09580: nitrate/sulfonate/bicarbonate transporter permease protein [K15554]
  APA07_13680: aliphatic sulfonates transporter ATP-binding protein [K15555; EC 7.6.2.14]
  APA07_09590: nitrate/sulfonate/bicarbonate transporter ATP-binding protein [K15555; EC 7.6.2.14]
  APA07_11790: glycine/betaine transporter substrate-binding periplasmic protein [K02002]
  ttg1D (APA07_03960): toluene transporter auxiliary component Ttg1D [K07323]
  ttg2D (APA07_02140): toluene transporter auxiliary component Ttg2D [K07323]
  APA07_08850: ABC transporter substrate-binding periplasmic protein [K02067]
  ttg2C (APA07_02300): toluene transporter substrate-binding periplasmic protein Ttg2C [K02067]
  ttg2C (APA07_11370): toluene transporter substrate-binding periplasmic protein Ttg2C [K02067]
  APA07_24400: paraquat-inducible protein B [K02067]
  APA07_06960: ABC transporter permease protein [K02066]
  APA07_24380: ABC transporter permease protein [K02066]
  APA07_08830: ABC transporter permease protein [K02066]
  APA07_06950: ABC transporter ATP-binding protein [K02065]
  APA07_24390: ABC transporter ATP-binding protein [K02065]
  APA07_08840: ABC transporter ATP-binding protein [K02065]
  APA07_10340: phosphate-binding periplasmic protein [K02040]
  APA07_03190: phosphate-binding periplasmic protein [K02040]
  pstC (APA07_24790): phosphate transporter permease protein PstC [K02037]
  pstA (APA07_24780): phosphate transporter permease protein PstA [K02038]
  pstB (APA07_24770): phosphate transporter ATP-binding protein PstB [K02036; EC 7.3.2.1]
  APA07_21920: D-methionine transporter substrate-binding periplasmic protein [K02073]
  APA07_21900: D-methionine transporter permease protein [K02072]
  APA07_21910: D-methionine transporter ATP-binding protein [K02071]
  APA07_23330: urea short-chain amide or branched-chain amino acid transporter periplasmic substrate-binding protein [K11959]
  APA07_01580: amide-urea transporter substrate-binding periplasmic protein [K11959]
  APA07_23320: urea short-chain amide or branched-chain amino acid transporter permease protein [K11960]
  APA07_01590: amide-urea transporter permease protein [K11960]
  APA07_01600: amide-urea transporter permease protein [K11961]
  APA07_23310: urea short-chain amide or branched-chain amino acid transporter permease protein [K11961]
  APA07_23300: urea short-chain amide or branched-chain amino acid transporter ATP-binding protein [K11962]
  APA07_01610: amide-urea transporter ATP-binding protein [K11962]
  APA07_23290: urea short-chain amide or branched-chain amino acid transporter ATP-binding protein [K11963]
  APA07_01620: amide-urea transporter ATP-binding protein [K11963]
  APA07_23040: polysaccharide/O-antigene exporter permease protein [K09690]
  APA07_04110: polysaccharide/O-antigene exporter permease protein [K09690]
  APA07_04100: O-antigene exporter ATP-binding protein [K09691; EC 7.5.2.14]
  APA07_23050: polysaccharide/O-antigene exporter ATP-binding protein [K09691; EC 7.5.2.14]
  lolCE (APA07_16260): lipoprotein releasing system transmembrane protein LolC/E [K09808]
  lolD (APA07_16250): lipoprotein releasing system ATP-binding protein LolD [K09810; EC 7.6.2.-]
  APA07_08980: hypothetical protein [K02196]
  ccmC (APA07_08990): heme exporter protein C [K02195]
  ccmB (APA07_25140): heme exporter protein B [K02194]
  ccmA (APA07_25130): heme exporter ATP-binding protein A [K02193; EC 7.6.2.5]
  yjgPQ (APA07_10010): transporter YjgP/YjgQ [K07091]
  yjgPQ (APA07_16100): transporter YjgP/YjgQ [K07091]
  yjgPQ (APA07_16110): transporter YjgP/YjgQ [K11720]
  yjgPQ (APA07_10000): transporter YjgP/YjgQ [K11720]
  APA07_06800: ABC transporter ATP-binding protein [K06861; EC 7.5.2.5]
  ftsX (APA07_10170): cell division protein FtsX [K09811]
  ftsE (APA07_10180): cell division ATP-binding protein FtsE [K09812]
  APA07_09770: ABC transporter ATP-binding [K11085; EC 7.5.2.6]
  APA07_24470: ABC transporter ATP-binding protein [K11004]
  APA07_03260: bacteriocin/lantibiotic exporter permease protein [K13409]
  hlyB_msbA (APA07_16700): multidrug resistance transporter ATP-binding protein HlyB/MsbA [K24821]
  APA07_12610: ABC transporter ATP-binding protein [K16012]
  cydC (APA07_15400): ATP-binding CydC [K16012]
  cydD (APA07_15410): ABC transporter ATP-binding CydD [K16013]
  APA07_12620: ABC transporter ATP-binding protein [K16013]
  APA07_40850: ABC transporter ATP-binding protein [K02471]
  APA07_13300: ABC transporter ATP-binding protein [K02471]

This pathway is ABC transporters - Acetobacter pasteurianus IFO 3283-07.
KEGG pathway apu02010
Class: Environmental Information Processing > Membrane transport
